XMP biosynthesis via de novo pathway in Pigmentiphaga litoralis

Class: Purine metabolism. Proteins placed by automatic annotation (unreviewed entries).

Sub-pathway: XMP from IMP
Step 1 of 1: IMP dehydrogenase (EC 1.1.1.205). Genes: guaB (FHW18_003576, A0A7Y9IWC9)
  IMP + NAD(+) + H2O = XMP + NADH + H(+) [RHEA:11708]
